L-isoleucine biosynthesis in Ureibacillus manganicus DSM 26584

Class: Amino-acid biosynthesis. Proteins placed by automatic annotation (unreviewed entries).

Sub-pathway: 2-oxobutanoate from L-threonine
Step 1 of 1: threonine ammonia-lyase (EC 4.3.1.19). Genes: ilvA (CD29_02365, A0A0A3I9R8)
  L-threonine = 2-oxobutanoate + NH4(+) [RHEA:22108]

Sub-pathway: L-isoleucine from 2-oxobutanoate
Step 1 of 4: acetolactate synthase (EC 2.2.1.6). Genes: CD29_08890 (A0A0A3I281), CD29_08895 (A0A0A3I5N7)
  2 pyruvate + H(+) = (2S)-2-acetolactate + CO2 [RHEA:25249]
Step 2 of 4: ketol-acid reductoisomerase (NADP(+)) (EC 1.1.1.86); ketol-acid reductoisomerase [NAD(P)(+)] (EC 1.1.1.383). Genes: ilvC (CD29_08900, A0A0A3I1X7)
  (2R)-2,3-dihydroxy-3-methylbutanoate + NADP(+) = (2S)-2-acetolactate + NADPH + H(+) [RHEA:22068]
  (2R,3R)-2,3-dihydroxy-3-methylpentanoate + NADP(+) = (S)-2-ethyl-2-hydroxy-3-oxobutanoate + NADPH + H(+) [RHEA:13493]
Step 3 of 4: dihydroxy-acid dehydratase (EC 4.2.1.9). Genes: ilvD (CD29_08885, A0A0A3I7U3)
  (2R,3R)-2,3-dihydroxy-3-methylpentanoate = (S)-3-methyl-2-oxopentanoate + H2O [RHEA:27694]
  (2R)-2,3-dihydroxy-3-methylbutanoate = 3-methyl-2-oxobutanoate + H2O [RHEA:24809]
Step 4 of 4: branched-chain-amino-acid transaminase (EC 2.6.1.42). Genes: CD29_11390 (A0A0A3I4A2)
  L-leucine + 2-oxoglutarate = 4-methyl-2-oxopentanoate + L-glutamate [RHEA:18321]
  L-valine + 2-oxoglutarate = 3-methyl-2-oxobutanoate + L-glutamate [RHEA:24813]
  L-isoleucine + 2-oxoglutarate = (S)-3-methyl-2-oxopentanoate + L-glutamate [RHEA:24801]
